LPS core biosynthesis in Hafnia alvei FB1

Class: Bacterial outer membrane biogenesis. Proteins placed by automatic annotation (unreviewed entries).

Member: ADP-glyceromanno-heptose 6-epimerase (EC 5.1.3.20). Genes: rfaD (AT03_01270, A0A097QXF5)
  ADP-D-glycero-beta-D-manno-heptose = ADP-L-glycero-beta-D-manno-heptose [RHEA:17577]
Member: D-glycero-beta-D-manno-heptose 1-phosphate adenylyltransferase (EC 2.7.7.70); D-glycero-beta-D-manno-heptose-7-phosphate kinase (EC 2.7.1.167). Genes: hldE (AT03_03990, A0A097QYW0)
  D-glycero-beta-D-manno-heptose 1-phosphate + ATP + H(+) = ADP-D-glycero-beta-D-manno-heptose + diphosphate [RHEA:27465]
  D-glycero-beta-D-manno-heptose 7-phosphate + ATP = D-glycero-beta-D-manno-heptose 1,7-bisphosphate + ADP + H(+) [RHEA:27473]
Member: lipid IVA 3-deoxy-D-manno-octulosonic acid transferase (EC 2.4.99.12); (Kdo)-lipid IVA 3-deoxy-D-manno-octulosonic acid transferase (EC 2.4.99.13). Genes: AT03_01215 (A0A097QXD7)
  lipid IVA (E. coli) + CMP-3-deoxy-beta-D-manno-octulosonate = alpha-Kdo-(2->6)-lipid IVA (E. coli) + CMP + H(+) [RHEA:28066]
  alpha-Kdo-(2->6)-lipid IVA (E. coli) + CMP-3-deoxy-beta-D-manno-octulosonate = alpha-Kdo-(2->4)-alpha-Kdo-(2->6)-lipid IVA (E. coli) + CMP + H(+) [RHEA:28062]
Other members. Genes: AT03_01230 (A0A097QXE3)
